Organism: Rattus norvegicus (translated from human by orthology)

Regulation collected from pathway and interaction resources:
1. Foxp3 regulates transcription of [this gene product] [HTRIdb; PMID 20554955]

Target: Frrs1
Identifier: A0A8I6A9S0